Organism: Henriciella mobilis. Proteins placed by automatic annotation (unreviewed entries).

Other members. Genes: efp (D1223_06450, A0A399RIN9)

Pathway: polypeptide chain elongation (protein biosynthesis) in Henriciella mobilis.
